Organism: Trifolium pratense
Source: RedcloverCyc enzyme list, placed on PMN pathways by enzyme name (computationally predicted pathway/genome database)

Steps:
1. S-adenosyl-L-methionine + O-phosphoethanolamine => H+ + S-adenosyl-L-homocysteine + N-methylethanolamine phosphate (EC 2.1.1.103)
   enzyme: phosphoethanolamine N-methyltransferase, encoded by TP57577_TGAC_V2_GENE1483, TP57577_TGAC_V2_GENE20547, TP57577_TGAC_V2_GENE5897, TP57577_TGAC_V2_GENE31053, TP57577_TGAC_V2_GENE10329, TP57577_TGAC_V2_GENE8622, TP57577_TGAC_V2_GENE25825, TP57577_TGAC_V2_GENE1459, TP57577_TGAC_V2_GENE25162
2. S-adenosyl-L-methionine + N-methylethanolamine phosphate => H+ + N-dimethylethanolamine phosphate + S-adenosyl-L-homocysteine (EC 2.1.1.103)
   no enzyme is linked to this step in the database
3. H+ + N-dimethylethanolamine phosphate + CTP => CDP-N-dimethylethanolamine + diphosphate (EC 2.7.7)
   no enzyme is linked to this step in the database
4. CDP-N-dimethylethanolamine + a 1,2-diacyl-sn-glycerol => a phosphatidyl-N-dimethylethanolamine + CMP + H+ (EC 2.7.8)
   no enzyme is linked to this step in the database
5. S-adenosyl-L-methionine + a phosphatidyl-N-dimethylethanolamine => a phosphatidylcholine + S-adenosyl-L-homocysteine + H+ (EC 2.1.1.71)
   no enzyme is linked to this step in the database

Genes (9): TP57577_TGAC_V2_GENE1483, TP57577_TGAC_V2_GENE20547, TP57577_TGAC_V2_GENE5897, TP57577_TGAC_V2_GENE31053, TP57577_TGAC_V2_GENE10329, TP57577_TGAC_V2_GENE8622, TP57577_TGAC_V2_GENE25825, TP57577_TGAC_V2_GENE1459, TP57577_TGAC_V2_GENE25162

This is the pathway phosphatidylcholine biosynthesis IV

Identifier: PWY4FS-4
Pathway class: Phosphatidylcholine Biosynthesis
Evidence in the reference record: experimental
References: PMID 7998981, 16666464, 16666397

Summary (from the reference record of this pathway):
Phosphatidylcholine is one of the major constituents of membrane phospholipids (see superpathway of phospholipid biosynthesis II (plants)). The phosphatidylcholine biosynthetic pathways vary among different organisms. There are at least four alternative routes have been reported in plants. Two additional routes were reported in animals[PMID 438165] and bacteria[PMID 10858449]. 1) The Kennedy pathway (phosphatidylcholine biosynthesis I) depends on choline kinase and on the availability of choline. 2) The second pathway (phosphatidylcholine biosynthesis II) depends on three consecutive N-methylation steps that are carried out on phospho-bases, phosphoethanolamine, phospho-N-methylethanolamine, and phospho-N-dimethylethanolamine. 3) The third pathway (phosphatidylcholine biosynthesis IV) depends on an initial N-methylation with phospho-base phosphoethanolamine, and followed by two downstream N-methylations on phosphatidyl-bases, phosphatidyl-N-methylethanolamine and phosphatidyl-N-dimethylethanolamine. In plants, phosphatidyl-N-methylethanolamine is believed to be derived from CDP-methylethanolamine, whereas in animals, it is a direct methylation product from phosphatidylethanolamine[PMID 438165]. 4) The forth pathway (depicted here) depends on two N-methylations with phospho-base phosphoethanolamine and phospho-N-methylethanolamine, followed by a downstream N-methylation on phosphatidyl-base phosphatidyl-N-dimethylethanolamine. Radio tracer experiments with crude cell extracts suggested such a pathway in carrot[PMID 16666464] and in olive[PMID 7998981].
